# RNA processing > pre-mRNA splicing > spliceosome assembly and disassembly > RNA helicase activities > RNA helicase (Sub2)

Organism: Tripterygium wilfordii
Source: MapMan bin assignment (PLAZA 5.0)

Genes assigned to this bin (3):
- TWI63G0460
- TWI18G0991
- TWI32G0439

Identifier: 16.2.7.1.1
Parent bin: RNA processing > pre-mRNA splicing > spliceosome assembly and disassembly > RNA helicase activities
